# Carbapenem biosynthesis - Candidatus Nitrospira kreftii
KEGG pathway nkf00332
Organism: Candidatus Nitrospira kreftii (Prokaryotes > Bacteria > Nitrospirota > Nitrospira)
Genes are placed on KEGG's reference pathway by orthology. The organism may not use every step.
Class: Metabolism > Biosynthesis of other secondary metabolites

## Reactions
- L-Glutamate => L-Glutamyl 5-phosphate. ATP + L-Glutamate <=> ADP + L-Glutamyl 5-phosphate (R00239, EC 2.7.2.11). Catalysed by glutamate 5-kinase: Nkreftii_001509.
- L-Glutamyl 5-phosphate => L-Glutamate 5-semialdehyde. L-Glutamate 5-semialdehyde + Orthophosphate + NADP+ <=> L-Glutamyl 5-phosphate + NADPH + H+ (R03313, EC 1.2.1.41). Catalysed by glutamate-5-semialdehyde dehydrogenase: Nkreftii_001453, Nkreftii_002810.
